Phospholipid metabolism in Mycoplasma phocoeninasale

Class: Lipid metabolism. Proteins placed by automatic annotation (unreviewed entries).

Member: acyl phosphate:glycerol-3-phosphate acyltransferase (EC 2.3.1.275). Genes: plsY (HGG64_01670, A0A858U580)
  an acyl phosphate + sn-glycerol 3-phosphate = a 1-acyl-sn-glycero-3-phosphate + phosphate [RHEA:34075]
Member: phosphate acyltransferase (EC 2.3.1.274). Genes: plsX (HGG64_01410, A0A858U533)
  a fatty acyl-[ACP] + phosphate = an acyl phosphate + holo-[ACP] [RHEA:42292]
